Thiamine diphosphate biosynthesis in Corynebacterium hylobatis

Class: Cofactor biosynthesis. Proteins placed by automatic annotation (unreviewed entries).

Sub-pathway: thiamine phosphate from 4-amino-2-methyl-5-diphosphomethylpyrimidine and 4-methyl-5-(2-phosphoethyl)-thiazole
Step 1 of 1: thiamine phosphate synthase (EC 2.5.1.3). Genes: thiE (EAH68_10025, A0A3S0AVH2)
  4-methyl-5-(2-phosphooxyethyl)-thiazole + 4-amino-2-methyl-5-(diphosphooxymethyl)pyrimidine + H(+) = thiamine phosphate + diphosphate [RHEA:22328]
  2-[(2R,5Z)-2-carboxy-4-methylthiazol-5(2H)-ylidene]ethyl phosphate + 4-amino-2-methyl-5-(diphosphooxymethyl)pyrimidine + 2 H(+) = thiamine phosphate + CO2 + diphosphate [RHEA:47844]
  2-(2-carboxy-4-methylthiazol-5-yl)ethyl phosphate + 4-amino-2-methyl-5-(diphosphooxymethyl)pyrimidine + 2 H(+) = thiamine phosphate + CO2 + diphosphate [RHEA:47848]
Step 1 of 1: thiamine phosphate synthase (EC 2.5.1.3); hydroxymethylpyrimidine kinase (EC 2.7.1.49); phosphooxymethylpyrimidine kinase (EC 2.7.4.7). Genes: EAH68_07170 (A0A3R9ZE80)
  2-(2-carboxy-4-methylthiazol-5-yl)ethyl phosphate + 4-amino-2-methyl-5-(diphosphooxymethyl)pyrimidine + 2 H(+) = thiamine phosphate + CO2 + diphosphate [RHEA:47848]
  2-[(2R,5Z)-2-carboxy-4-methylthiazol-5(2H)-ylidene]ethyl phosphate + 4-amino-2-methyl-5-(diphosphooxymethyl)pyrimidine + 2 H(+) = thiamine phosphate + CO2 + diphosphate [RHEA:47844]
  4-methyl-5-(2-phosphooxyethyl)-thiazole + 4-amino-2-methyl-5-(diphosphooxymethyl)pyrimidine + H(+) = thiamine phosphate + diphosphate [RHEA:22328]
  4-amino-5-hydroxymethyl-2-methylpyrimidine + ATP = 4-amino-2-methyl-5-(phosphooxymethyl)pyrimidine + ADP + H(+) [RHEA:23096]
  4-amino-2-methyl-5-(phosphooxymethyl)pyrimidine + ATP = 4-amino-2-methyl-5-(diphosphooxymethyl)pyrimidine + ADP [RHEA:19893]

Sub-pathway: thiamine diphosphate from thiamine phosphate
Step 1 of 1: thiamine-phosphate kinase (EC 2.7.4.16). Genes: thiL (EAH68_00505, A0A3S0BIB9)
  thiamine phosphate + ATP = thiamine diphosphate + ADP [RHEA:15913]

Not placed at a step:
Member: glycine oxidase (EC 1.4.3.19). Genes: thiO (EAH68_10030, A0A3R9ZCW0)
  glycine + O2 + H2O = glyoxylate + H2O2 + NH4(+) [RHEA:11532]
Member: thiazole synthase (EC 2.8.1.10). Genes: thiG (EAH68_10040, A0A3S0BFH7)
  [ThiS sulfur-carrier protein]-C-terminal-Gly-aminoethanethioate + 2-iminoacetate + 1-deoxy-D-xylulose 5-phosphate = [ThiS sulfur-carrier protein]-C-terminal Gly-Gly + 2-[(2R,5Z)-2-carboxy-4-methylthiazol-5(2H)-ylidene]ethyl phosphate + 2 H2O + H(+) [RHEA:26297]
